# Lipid metabolism > phytosterol biosynthesis > plant sterol pathway

Organism: Gossypium hirsutum
Source: MapMan bin assignment (PLAZA 5.0)

Lipid metabolism > phytosterol biosynthesis > plant sterol pathway > sterol C-24 methyltransferase (6):
Gohir.A05G182600, Gohir.A05G255600, Gohir.A08G054900, Gohir.D05G185600, Gohir.D05G257100, Gohir.D08G064400

Lipid metabolism > phytosterol biosynthesis > plant sterol pathway > obtusifoliol 14-alpha demethylase (4):
Gohir.A03G153000, Gohir.A12G140000, Gohir.D02G175800, Gohir.D12G144500

Lipid metabolism > phytosterol biosynthesis > plant sterol pathway > sterol delta14 reductase (2):
- Gohir.A01G209400
- Gohir.D01G198500

Lipid metabolism > phytosterol biosynthesis > plant sterol pathway > sterol delta8-delta7 isomerase (2):
Gohir.A09G002500 Gohir.D09G002300

Lipid metabolism > phytosterol biosynthesis > plant sterol pathway > delta7-sterol C-5 desaturase (2):
Gohir.A07G072300, Gohir.D07G076500

Lipid metabolism > phytosterol biosynthesis > plant sterol pathway > sterol delta7 reductase (2):
- Gohir.A10G002300
- Gohir.D10G002300

Lipid metabolism > phytosterol biosynthesis > plant sterol pathway > sterol delta24 reductase (2):
- Gohir.A13G026100
- Gohir.D13G024700

Lipid metabolism > phytosterol biosynthesis > plant sterol pathway > cyclopropylsterol isomerase (CPI) (2):
Gohir.A07G051800, Gohir.D07G056300

Lipid metabolism > phytosterol biosynthesis > plant sterol pathway > sterol C-22 desaturase (6):
Gohir.A06G137102, Gohir.D05G151700, Gohir.A05G149200, Gohir.A05G149100, Gohir.D06G142200, Gohir.D05G151600

Identifier: 5.5.1
Parent bin: Lipid metabolism > phytosterol biosynthesis
Child terms with annotated genes: Lipid metabolism > phytosterol biosynthesis > plant sterol pathway > sterol C-24 methyltransferase (6); Lipid metabolism > phytosterol biosynthesis > plant sterol pathway > obtusifoliol 14-alpha demethylase (4); Lipid metabolism > phytosterol biosynthesis > plant sterol pathway > sterol delta14 reductase (2); Lipid metabolism > phytosterol biosynthesis > plant sterol pathway > sterol delta8-delta7 isomerase (2); Lipid metabolism > phytosterol biosynthesis > plant sterol pathway > delta7-sterol C-5 desaturase (2); Lipid metabolism > phytosterol biosynthesis > plant sterol pathway > sterol delta7 reductase (2); Lipid metabolism > phytosterol biosynthesis > plant sterol pathway > sterol delta24 reductase (2); Lipid metabolism > phytosterol biosynthesis > plant sterol pathway > cyclopropylsterol isomerase (CPI) (2); Lipid metabolism > phytosterol biosynthesis > plant sterol pathway > sterol C-22 desaturase (6)
